secondary metabolism > phenylpropanoids > lignin biosynthesis > CCoAOMT
Chlamydomonas reinhardtii, MapMan bin assignment (MapMan 3, JGI v5.5)

Identifier: 16.2.1.6
Parent bin: secondary metabolism > phenylpropanoids > lignin biosynthesis

Genes assigned to this bin (1):
- CHLRE_13g571950v5 (uncharacterized protein)
